Translation factors in Candidatus Electrothrix communis

Genome GCA_030644725.1 (Thermodesulfobacteriota); 13 of 21 orthologous groups present.

- SUI1, Translation initiation factor 1 (eIF-1/SUI1) (COG0023): QTN59_16050 (WLE96185.1, 119 aa)
- TufA, Translation elongation factor EF-Tu, a GTPase (COG0050): QTN59_11215 (WLE95255.1, 396 aa), QTN59_11285 (WLE95268.1, 396 aa)
- Pth, Peptidyl-tRNA hydrolase (COG0193; EC 3.1.1.29): QTN59_10105 (WLE99172.1, 196 aa)
- PrfA, Protein chain release factor RF1 (COG0216): QTN59_10135 (WLE99178.1, 356 aa)
- Efp, Translation elongation factor P (EF-P)/translation initiation factor 5A (eIF-5A) (COG0231): QTN59_20050 (WLE96954.1, 188 aa)
- Tsf, Translation elongation factor EF-Ts (COG0264): QTN59_10995 (WLE95212.1, 197 aa)
- InfC, Translation initiation factor IF-3 (COG0290): QTN59_08950 (WLE99288.1, 181 aa)
- InfA, Translation initiation factor IF-1 (COG0361): QTN59_11095 (WLE95232.1, 79 aa)
- FusA, Translation elongation factor EF-G, a GTPase (COG0480): QTN59_05595 (WLE98305.1, 686 aa), QTN59_11220 (WLE95256.1, 692 aa), QTN59_15695 (WLE96116.1, 694 aa)
- InfB, Translation initiation factor IF-2, a GTPase (COG0532): QTN59_02190 (WLE97651.1, 889 aa)
- PrfB, Protein chain release factor PrfB (COG1186): QTN59_03140 (WLE97836.1, 146 aa), QTN59_06585 (WLE98498.1, 370 aa)
- SelB, Selenocysteine-specific translation elongation factor SelB (COG3276): QTN59_07760 (WLE98726.1, 647 aa)
- PrfC, Peptide chain release factor RF-3 (COG4108): QTN59_05060 (WLE98203.1, 529 aa)
Not found in this genome: SUI2 (COG1093), GCD2 (COG1184), eRF1 (COG1503), GCD7 (COG1601), TIF6 (COG1976), EFB1 (COG2092), TEF1 (COG5256), GCD11 (COG5257)
